Glycerol degradation via glycerol kinase pathway in Moschus moschiferus

Class: Polyol metabolism. Proteins placed by automatic annotation (unreviewed entries).

Sub-pathway: sn-glycerol 3-phosphate from glycerol
Step 1 of 1: glycerol kinase (EC 2.7.1.30). Genes: GK5 (A0A8C6D8V9)
  glycerol + ATP = sn-glycerol 3-phosphate + ADP + H(+) [RHEA:21644]

Not placed at a step:
Other members. Genes: GK5 (A0A8C6D9L0), ENSMMSG00000015902.1 (A0A8C6DYC7), GK2 (A0A8C6EDM7), ENSMMSG00000021587.1 (A0A8C6FTG1)
